Clusters of the STRING functional association network
Organism: Corchorus olitorius
Each line gives the genes, then the name.

COLO4_38533, COLO4_35795, COLO4_25767, COLO4_23625, COLO4_23407, COLO4_23375, COLO4_23374, COLO4_19842, COLO4_17572, COLO4_17568, COLO4_17535, COLO4_15168, COLO4_12385, COLO4_07499, COLO4_05649, COLO4_05461, COLO4_05219 -> Oligosaccharide-lipid intermediate biosynthetic process, and dol-P-Man:Man(5)GlcNAc(2)-PP-Dol alpha-1,3-mannosyltransferase activity
COLO4_38533, COLO4_23625, COLO4_23407, COLO4_23375, COLO4_23374, COLO4_17572, COLO4_17568, COLO4_15168, COLO4_12385, COLO4_05649, COLO4_05461, COLO4_05219 -> Mixed, incl. dol-P-Man:Man(5)GlcNAc(2)-PP-Dol alpha-1,3-mannosyltransferase activity, and GPI mannosyltransferase
COLO4_23375, COLO4_17572, COLO4_15168, COLO4_12385, COLO4_05219 -> GPI mannosyltransferase, and dol-P-Man:Man(5)GlcNAc(2)-PP-Dol alpha-1,3-mannosyltransferase activity
COLO4_09706, COLO4_35744, COLO4_35742, COLO4_35445, COLO4_34256, COLO4_33538, COLO4_30995, COLO4_30882, COLO4_30883, COLO4_30881, COLO4_30862, COLO4_30610, COLO4_27974, COLO4_27973, COLO4_27674, COLO4_26467, COLO4_26240, COLO4_26280, COLO4_26144, COLO4_26099, COLO4_25839, COLO4_25477, COLO4_24921, COLO4_24931, COLO4_23475, COLO4_23410, COLO4_22963, COLO4_22453, COLO4_22448, COLO4_21517, COLO4_20465, COLO4_20354, COLO4_18628, COLO4_18079, COLO4_18044, COLO4_17361, COLO4_17318, COLO4_16915, COLO4_16229, COLO4_15581, COLO4_15071, COLO4_14569, COLO4_14079, COLO4_13151, COLO4_12895, COLO4_12550, COLO4_11870, COLO4_10524, COLO4_10274, COLO4_08911, COLO4_05546, COLO4_05183 -> Proteasome complex
COLO4_09706, COLO4_35742, COLO4_35445, COLO4_34256, COLO4_30881, COLO4_30862, COLO4_30610, COLO4_27973, COLO4_26467, COLO4_26240, COLO4_26280, COLO4_25839, COLO4_24931, COLO4_23410, COLO4_22963, COLO4_22453, COLO4_22448, COLO4_21517, COLO4_20354, COLO4_18079, COLO4_18044, COLO4_17361, COLO4_16915, COLO4_16229, COLO4_14569, COLO4_13151, COLO4_12550, COLO4_10524, COLO4_10274, COLO4_08911, COLO4_05546, COLO4_05183 -> Proteasome complex
COLO4_35795, COLO4_25767, COLO4_19842, COLO4_17535, COLO4_07499 -> Oligosaccharide-lipid intermediate biosynthetic process
COLO4_37859, COLO4_34777, COLO4_34662, COLO4_32455, COLO4_31737, COLO4_22139, COLO4_20727, COLO4_20726, COLO4_20377, COLO4_16940, COLO4_14462, COLO4_13334, COLO4_10320, COLO4_09254, COLO4_04023 -> Oligosaccharyltransferase complex, and Oligosaccharyl transferase activity
COLO4_37859, COLO4_32455, COLO4_31737, COLO4_22139, COLO4_20727, COLO4_20726, COLO4_20377, COLO4_16940, COLO4_09254, COLO4_04023 -> Oligosaccharyltransferase complex, and Oligosaccharyl transferase activity
COLO4_37859, COLO4_31737, COLO4_22139, COLO4_16940, COLO4_04023 -> Oligosaccharyltransferase complex
COLO4_34777, COLO4_34662, COLO4_14462, COLO4_13334, COLO4_10320 -> Oligosaccharyltransferase complex, and Sec61beta family
COLO4_09706, COLO4_35742, COLO4_30881, COLO4_30862, COLO4_27973, COLO4_26467, COLO4_26280, COLO4_25839, COLO4_24931, COLO4_23410, COLO4_22963, COLO4_22453, COLO4_22448, COLO4_21517, COLO4_20354, COLO4_18079, COLO4_18044, COLO4_17361, COLO4_16915, COLO4_16229, COLO4_14569, COLO4_13151, COLO4_12550, COLO4_10524, COLO4_10274, COLO4_05546, COLO4_05183 -> Proteasome complex
COLO4_38353, COLO4_36899, COLO4_34992, COLO4_32412, COLO4_29272, COLO4_29116, COLO4_27348, COLO4_26801, COLO4_24935, COLO4_24896, COLO4_23067, COLO4_22553, COLO4_22472, COLO4_20863, COLO4_20577, COLO4_18287, COLO4_17003, COLO4_16444, COLO4_15977, COLO4_15644, COLO4_15648, COLO4_15415, COLO4_14252, COLO4_13996, COLO4_08476, COLO4_06141, COLO4_04535 -> GPI anchor metabolic process
COLO4_38353, COLO4_36899, COLO4_34992, COLO4_32412, COLO4_29272, COLO4_29116, COLO4_27348, COLO4_24935, COLO4_24896, COLO4_22553, COLO4_22472, COLO4_20863, COLO4_18287, COLO4_17003, COLO4_15977, COLO4_15644, COLO4_15648, COLO4_15415, COLO4_13996, COLO4_08476, COLO4_06141, COLO4_04535 -> Glycosylphosphatidylinositol (GPI)-anchor biosynthesis
COLO4_38353, COLO4_36899, COLO4_32412, COLO4_29272, COLO4_29116, COLO4_27348, COLO4_24896, COLO4_15644, COLO4_15648, COLO4_15415 -> GPI anchor metabolic process
COLO4_32412, COLO4_29116, COLO4_15644, COLO4_15648, COLO4_15415 -> Protein localization to cell surface, and GPI transamidase component PIG-T
COLO4_35742, COLO4_30881, COLO4_30862, COLO4_27973, COLO4_26467, COLO4_25839, COLO4_23410, COLO4_22963, COLO4_22448, COLO4_18044, COLO4_17361, COLO4_16915, COLO4_14569, COLO4_13151, COLO4_10524, COLO4_10274, COLO4_05183 -> Proteasome accessory complex
COLO4_22553, COLO4_20863, COLO4_18287, COLO4_15977, COLO4_08476 -> Phosphatidylinositol N-acetylglucosaminyltransferase activity, and glycosylphosphatidylinositol-N-acetylglucosaminyltransferase (GPI-GnT) complex
COLO4_35742, COLO4_30862, COLO4_27973, COLO4_22963, COLO4_22448, COLO4_18044, COLO4_16915, COLO4_14569, COLO4_13151, COLO4_10524, COLO4_10274, COLO4_05183 -> Proteasome accessory complex
COLO4_38454, COLO4_37658, COLO4_34565, COLO4_34204, COLO4_33482, COLO4_32793, COLO4_32210, COLO4_31523, COLO4_29572, COLO4_28223, COLO4_28068, COLO4_28070, COLO4_27907, COLO4_27906, COLO4_27905, COLO4_27904, COLO4_27117, COLO4_27116, COLO4_27115, COLO4_26161, COLO4_25138, COLO4_23355, COLO4_23316, COLO4_22315, COLO4_20236, COLO4_18978, COLO4_15703, COLO4_15697, COLO4_15550, COLO4_15326, COLO4_13837, COLO4_12601, COLO4_11038, COLO4_10280, COLO4_09536, COLO4_09446, COLO4_08359, COLO4_08004, COLO4_07517, COLO4_04806, COLO4_04741, COLO4_04747, COLO4_04743, COLO4_02923 -> Glycosyl hydrolase family 1, and UDP-galactosyltransferase activity
COLO4_38454, COLO4_37658, COLO4_34565, COLO4_33482, COLO4_32793, COLO4_32210, COLO4_31523, COLO4_29572, COLO4_28223, COLO4_27907, COLO4_27906, COLO4_27905, COLO4_27904, COLO4_27117, COLO4_27116, COLO4_27115, COLO4_26161, COLO4_25138, COLO4_23355, COLO4_23316, COLO4_22315, COLO4_20236, COLO4_18978, COLO4_15703, COLO4_15697, COLO4_15550, COLO4_13837, COLO4_12601, COLO4_11038, COLO4_10280, COLO4_09536, COLO4_09446, COLO4_08359, COLO4_07517, COLO4_04806, COLO4_04741, COLO4_04747, COLO4_04743, COLO4_02923 -> Glycosyl hydrolase family 1, and UDP-galactosyltransferase activity
COLO4_38454, COLO4_37658, COLO4_34565, COLO4_33482, COLO4_32793, COLO4_32210, COLO4_31523, COLO4_29572, COLO4_27907, COLO4_27906, COLO4_27905, COLO4_27904, COLO4_27117, COLO4_27116, COLO4_27115, COLO4_26161, COLO4_25138, COLO4_23355, COLO4_23316, COLO4_22315, COLO4_20236, COLO4_18978, COLO4_15703, COLO4_15697, COLO4_15550, COLO4_13837, COLO4_12601, COLO4_11038, COLO4_10280, COLO4_09536, COLO4_09446, COLO4_08359, COLO4_07517, COLO4_04806 -> Glycosyl hydrolase family 1, and UDP-galactosyltransferase activity
COLO4_38454, COLO4_37658, COLO4_34565, COLO4_33482, COLO4_32793, COLO4_32210, COLO4_29572, COLO4_27907, COLO4_27906, COLO4_27905, COLO4_27904, COLO4_27117, COLO4_27116, COLO4_27115, COLO4_26161, COLO4_25138, COLO4_23355, COLO4_23316, COLO4_22315, COLO4_20236, COLO4_18978, COLO4_15703, COLO4_15697, COLO4_15550, COLO4_13837, COLO4_12601, COLO4_10280, COLO4_09536, COLO4_04806 -> Glycosyl hydrolase family 1, and Digalactosyldiacylglycerol synthase 1/2
COLO4_38454, COLO4_33482, COLO4_32793, COLO4_32210, COLO4_27906, COLO4_27905, COLO4_27117, COLO4_27116, COLO4_26161, COLO4_25138, COLO4_23355, COLO4_22315, COLO4_15703, COLO4_15697, COLO4_13837, COLO4_10280, COLO4_09536, COLO4_04806 -> Glycosyl hydrolase family 1
COLO4_38454, COLO4_33482, COLO4_32210, COLO4_27117, COLO4_27116, COLO4_25138, COLO4_23355, COLO4_22315, COLO4_15703, COLO4_13837, COLO4_09536, COLO4_04806 -> Glycosyl hydrolase family 1
COLO4_38454, COLO4_33482, COLO4_32210, COLO4_23355, COLO4_09536 -> Glycosyl hydrolases family 1, N-terminal conserved site, and Galactose mutarotase, N-terminal barrel
COLO4_30862, COLO4_22963, COLO4_22448, COLO4_16915, COLO4_14569, COLO4_10524, COLO4_05183 -> Proteasome accessory complex, and 26S proteasome subunit RPN7
COLO4_27117, COLO4_25138, COLO4_22315, COLO4_15703, COLO4_13837 -> Glycosyl hydrolase family 1
COLO4_34565, COLO4_29572, COLO4_18978, COLO4_15550, COLO4_12601 -> Digalactosyldiacylglycerol synthase 1/2, and Monogalactosyldiacylglycerol (MGDG) synthase
COLO4_30897, COLO4_30471, COLO4_29286, COLO4_29155, COLO4_24594, COLO4_24421, COLO4_22674, COLO4_22052, COLO4_21732, COLO4_21682, COLO4_17839, COLO4_14105, COLO4_08423, COLO4_06339, COLO4_05457, COLO4_05387 -> glucose-6-phosphate 1-epimerase activity, and tRNA 3-trailer cleavage, endonucleolytic
COLO4_30471, COLO4_21682, COLO4_08423, COLO4_05457, COLO4_05387 -> tRNA 3-trailer cleavage, endonucleolytic
COLO4_29155, COLO4_24421, COLO4_22052, COLO4_21732, COLO4_06339 -> glucose-6-phosphate 1-epimerase activity
COLO4_38023, COLO4_38024, COLO4_35014, COLO4_34297, COLO4_34148, COLO4_32484, COLO4_32468, COLO4_32438, COLO4_32304, COLO4_32114, COLO4_31950, COLO4_31527, COLO4_31015, COLO4_31013, COLO4_28683, COLO4_27954, COLO4_25290, COLO4_24060, COLO4_22547, COLO4_22140, COLO4_22077, COLO4_22078, COLO4_20884, COLO4_20889, COLO4_20888, COLO4_20508, COLO4_19960, COLO4_19227, COLO4_18010, COLO4_17445, COLO4_15753, COLO4_14542, COLO4_12262, COLO4_10527, COLO4_10100, COLO4_09082, COLO4_09040, COLO4_08862, COLO4_08864, COLO4_08554, COLO4_07740, COLO4_07739, COLO4_03704, COLO4_03391 -> Prenyltransferase activity, and Geranylgeranyl reductase activity
COLO4_38023, COLO4_38024, COLO4_35014, COLO4_34297, COLO4_32468, COLO4_32438, COLO4_32304, COLO4_32114, COLO4_31950, COLO4_31015, COLO4_31013, COLO4_28683, COLO4_27954, COLO4_25290, COLO4_24060, COLO4_22547, COLO4_22140, COLO4_22078, COLO4_20884, COLO4_20888, COLO4_20508, COLO4_19960, COLO4_19227, COLO4_18010, COLO4_17445, COLO4_15753, COLO4_14542, COLO4_12262, COLO4_10100, COLO4_09082, COLO4_09040, COLO4_08862, COLO4_08864, COLO4_07740, COLO4_07739, COLO4_03704, COLO4_03391 -> Prenyltransferase activity, and Geranylgeranyl reductase activity
COLO4_38023, COLO4_38024, COLO4_35014, COLO4_32468, COLO4_32438, COLO4_32304, COLO4_31950, COLO4_31015, COLO4_31013, COLO4_28683, COLO4_27954, COLO4_25290, COLO4_24060, COLO4_22547, COLO4_22140, COLO4_20884, COLO4_20508, COLO4_19960, COLO4_19227, COLO4_18010, COLO4_17445, COLO4_15753, COLO4_14542, COLO4_12262, COLO4_10100, COLO4_09082, COLO4_09040, COLO4_08862, COLO4_08864, COLO4_07740, COLO4_07739, COLO4_03704 -> Mixed, incl. Polyprenyl synthetase, and Polyprenyltransferase activity
COLO4_38023, COLO4_38024, COLO4_35014, COLO4_32468, COLO4_32304, COLO4_31950, COLO4_31015, COLO4_31013, COLO4_27954, COLO4_25290, COLO4_24060, COLO4_22140, COLO4_19960, COLO4_19227, COLO4_18010, COLO4_17445, COLO4_15753, COLO4_10100, COLO4_09082, COLO4_09040, COLO4_08862, COLO4_08864, COLO4_07740, COLO4_07739 -> Mixed, incl. Polyprenyl synthetase, and Geranylgeranyl reductase activity
COLO4_38024, COLO4_35014, COLO4_32304, COLO4_31015, COLO4_25290, COLO4_24060, COLO4_22140, COLO4_18010, COLO4_17445, COLO4_15753, COLO4_10100, COLO4_09082, COLO4_08862, COLO4_08864, COLO4_07740 -> Mixed, incl. Polyprenyl synthetase, and Geranylgeranyl reductase activity
COLO4_35014, COLO4_22140, COLO4_18010, COLO4_17445, COLO4_15753, COLO4_08864 -> Polyprenyl synthetase, and Squalene/phytoene synthase, conserved site
COLO4_38024, COLO4_32304, COLO4_31015, COLO4_24060, COLO4_07740 -> Mixed, incl. Isopentenyl-diphosphate delta-isomerase activity, and 4-hydroxybenzoate octaprenyltransferase activity
COLO4_38023, COLO4_31013, COLO4_19960, COLO4_09040, COLO4_07739 -> Polyprenyl synthetase, and IPP transferase
COLO4_32438, COLO4_22547, COLO4_20508, COLO4_14542, COLO4_03704 -> Decaprenyl diphosphate synthase-like superfamily, and Sesquiterpene metabolic process
